GDP-L-fucose biosynthesis via de novo pathway in Pangasianodon hypophthalmus

Class: Nucleotide-sugar biosynthesis. Proteins placed by automatic annotation (unreviewed entries).

Sub-pathway: GDP-L-fucose from GDP-alpha-D-mannose
Step 1 of 2: GDP-mannose 4,6-dehydratase (EC 4.2.1.47). Genes: PHYPO_G00094440 (A0A5N5LCM3)
  GDP-alpha-D-mannose = GDP-4-dehydro-alpha-D-rhamnose + H2O [RHEA:23820]

Not placed at a step:
Other members. Genes: PHYPO_G00186860 (A0A5N5JD75)
